A KEGG organism pathway
Organism: Chryseobacterium cucumeris (Prokaryotes > Bacteria > Bacteroidota > Chryseobacterium)
Genes are placed on KEGG's reference pathway by orthology. The organism may not use every step.
Only part of this genome's gene assignments is listed here.

[Reactions]
* D-Glucose 1-phosphate => dTDP-glucose. dTTP + D-Glucose 1-phosphate <=> Diphosphate + dTDP-glucose (R02328, EC 2.7.7.24). Catalysed by glucose-1-phosphate thymidylyltransferase: JNG87_19130.
* dTDP-glucose => dTDP-4-oxo-6-deoxy-D-glucose. dTDP-glucose <=> dTDP-4-oxo-6-deoxy-D-glucose + H2O (R06513, EC 4.2.1.46). Catalysed by dTDP-glucose 4,6-dehydratase: rfbB (JNG87_03220).

Name of this pathway: Acarbose and validamycin biosynthesis - Chryseobacterium cucumeris
KEGG pathway ccuc00525
Class: Metabolism > Biosynthesis of other secondary metabolites
